# Phytohormone action > signalling peptides > NCRP (non-cysteine-rich-peptide) category > CLE-peptide activity > CLE-precursor polypeptide

Organism: Lotus japonicus
Source: MapMan bin assignment (PLAZA 5.0)

Genes assigned to this bin (24):
- Lj2g0004313
- Lj2g0009068
- Lj4g0016563
- Lj6g0008281
- Lj3g0019989
- Lj3g0022915
- Lj1g0021932
- Lj1g0022879
- Lj3g0025193
- Lj3g0024395
- Lj4g0023963
- Lj2g0027708
- Lj2g0011976
- Lj6g0021559
- Lj1g0013843
- Lj4g0022166
- Lj4g0006658
- Lj5g0022026
- Lj2g0015777
- Lj3g0020405
- Lj3g0010183
- Lj4g0025770
- Lj4g0017170
- Lj5g0021475

Identifier: 11.10.1.10.1
Parent bin: Phytohormone action > signalling peptides > NCRP (non-cysteine-rich-peptide) category > CLE-peptide activity
